# Cellular respiration > tricarboxylic acid cycle > 2-oxoglutarate dehydrogenase complex > dihydrolipoamide dehydrogenase component E3

Organism: Aquilegia oxysepala
Source: MapMan bin assignment (PLAZA 5.0)

Genes assigned to this bin (2):
- Aqoxy144s007
- Aqoxy2G02579

Identifier: 2.3.4.3
Parent bin: Cellular respiration > tricarboxylic acid cycle > 2-oxoglutarate dehydrogenase complex
